Organism: Allosphingosinicella humi. Proteins placed by automatic annotation (unreviewed entries).

Sub-pathway: (R)-lactate from methylglyoxal
Step 2 of 2: hydroxyacylglutathione hydrolase (EC 3.1.2.6). Genes: gloB (DF286_05650, A0A2U2J252)
  an S-(2-hydroxyacyl)glutathione + H2O = a 2-hydroxy carboxylate + glutathione + H(+) [RHEA:21864]

Pathway: methylglyoxal degradation (secondary metabolite metabolism) in Allosphingosinicella humi.
